Glycine and Serine Metabolism in Moraxella atlantae NBRC 14588
Subsystem of EMBL GEMs Moraxella atlantae NBRC 14588, a genome-scale metabolic model of Moraxella atlantae NBRC 14588. It holds 9 reactions and 8 genes.
The model file names no subsystems; reactions are grouped by the subsystem or pathway that their identifiers have in BiGG, VMH, KEGG or MetaCyc, so a group may be only a fragment of its pathway.

reaction | equation | compartment | EC | gene rule | PMID
AGTi: Alanine glyoxylate aminotransferase  irreversible | L-Alanine + Glyoxylate ⇌ Glycine + Pyruvate | cytosol | 2.6.1.44 | WP_067058142.1 | -
GHMT2r: Glycine hydroxymethyltransferase, reversible | L-Serine + 5,6,7,8-Tetrahydrofolate ⇌ Glycine + H2O + 5,10-Methylenetetrahydrofolate | cytosol | 2.1.2.1 | WP_067057239.1 | -
DSERDHr: D-serine dehydrogenase | NADP+ + D-Serine ⇌ 2-Aminomalonate semialdehyde + H+ + NADPH | cytosol | - | WP_067058487.1 | -
LSERDHr: L-serine dehydrogenase | NADP+ + L-Serine ⇌ 2-Aminomalonate semialdehyde + H+ + NADPH | cytosol | 1.1.1.276 | WP_067058487.1 | -
PGCD: Phosphoglycerate dehydrogenase | 3-Phospho-D-glycerate + NAD+ → 3-Phosphohydroxypyruvate + H+ + NADH | cytosol | 1.1.1.95 | WP_067058953.1 | -
PSERT: Phosphoserine transaminase | 3-Phosphohydroxypyruvate + L-Glutamate → 2-Oxoglutarate + O-Phospho-L-serine | cytosol | 2.6.1.52 | WP_067058712.1 | -
PSP_L: Phosphoserine phosphatase (L-serine) | H2O + O-Phospho-L-serine → Phosphate + L-Serine | cytosol | 3.1.3.3 | WP_067058103.1 | -
SERD_L: L-serine deaminase | L-Serine → Ammonium + Pyruvate | cytosol | 4.3.1.19 | WP_067054939.1 or WP_067057843.1 | -
THRD: L-threonine dehydrogenase | NAD+ + L-Threonine → L-2-Amino-3-oxobutanoate + H+ + NADH | cytosol | 1.1.1.103 | - | -